MapMan bin: Secondary metabolism > phenolics > flavonoid biosynthesis > flavones > type-I flavone synthase
Species: Tripterygium wilfordii
Database: MapMan bin assignment (PLAZA 5.0)
Identifier: 9.2.2.4.1
Parent bin: Secondary metabolism > phenolics > flavonoid biosynthesis > flavones

Genes assigned to this bin (2):
- TWI39G0167
- TWI23G1114
